Pathway: Citrate cycle (TCA cycle) - Gemella sanguinis
KEGG pathway gsa00020
Organism: Gemella sanguinis (Prokaryotes > Bacteria > Bacilli > Gemella)
The steps and any description are KEGG's general ones. This genome's genes are matched to them by orthology.
Only part of this genome's gene assignments is listed here.
Class: Metabolism > Carbohydrate metabolism

[Reactions]
- Enzyme N6-(dihydrolipoyl)lysine <=> Enzyme N6-(lipoyl)lysine. Enzyme N6-(dihydrolipoyl)lysine + NAD+ <=> Enzyme N6-(lipoyl)lysine + NADH + H+ (R07618, EC 1.8.1.4). Catalysed by dihydrolipoyl dehydrogenase: lpdA (FOC50_05850).
- 2-Oxoglutarate <=> Succinyl-CoA. 2 Reduced ferredoxin + Succinyl-CoA + CO2 + 2 H+ <=> 2 Oxidized ferredoxin + 2-Oxoglutarate + CoA (R01197, EC 1.2.7.11, 1.2.7.3). Catalysed by 2-oxoglutarate/2-oxoacid ferredoxin oxidoreductase subunit alpha: FOC50_02175; 2-oxoglutarate/2-oxoacid ferredoxin oxidoreductase subunit beta: FOC50_02170.
- Pyruvate <=> Acetyl-CoA. 2 Reduced ferredoxin + Acetyl-CoA + CO2 + 2 H+ <=> 2 Oxidized ferredoxin + Pyruvate + CoA (R01196, EC 1.2.7.11). Catalysed by 2-oxoglutarate/2-oxoacid ferredoxin oxidoreductase subunit alpha: FOC50_02175; 2-oxoglutarate/2-oxoacid ferredoxin oxidoreductase subunit beta: FOC50_02170.
- Pyruvate + Thiamin diphosphate => 2-(alpha-Hydroxyethyl)thiamine diphosphate. Pyruvate + Thiamin diphosphate <=> 2-(alpha-Hydroxyethyl)thiamine diphosphate + CO2 (R00014, EC 1.2.4.1). Catalysed by pyruvate dehydrogenase E1 component subunit alpha: FOC50_05835.
- 2-(alpha-Hydroxyethyl)thiamine diphosphate + Enzyme N6-(lipoyl)lysine <=> [Dihydrolipoyllysine-residue acetyltransferase] S-acetyldihydrolipoyllysine + Thiamin diphosphate (R03270, EC 1.2.4.1). Catalysed by pyruvate dehydrogenase E1 component subunit alpha: FOC50_05835.
- [Dihydrolipoyllysine-residue acetyltransferase] S-acetyldihydrolipoyllysine <=> Acetyl-CoA + Enzyme N6-(dihydrolipoyl)lysine. Acetyl-CoA + Enzyme N6-(dihydrolipoyl)lysine <=> CoA + [Dihydrolipoyllysine-residue acetyltransferase] S-acetyldihydrolipoyllysine (R02569, EC 2.3.1.12). Catalysed by pyruvate dehydrogenase E2 component (dihydrolipoyllysine-residue acetyltransferase): FOC50_05845.
